MapMan bin: Cytoskeleton organisation > microfilament network > actin polymerisation > SCAR/WAVE ARP2/3-activating complex > component NAP1
Species: Medicago truncatula
Database: MapMan bin assignment (PLAZA 5.0)
Identifier: 20.2.2.2.2
Parent bin: Cytoskeleton organisation > microfilament network > actin polymerisation > SCAR/WAVE ARP2/3-activating complex

Genes assigned to this bin (1):
- Medtr4g084140
